Organism: Sus scrofa

Receptors in cell-cell communication lists:
IL17RA: listed by ConnectomeDB2025; inferred from the human pair; PMID 18684971, 9367539
IL17RD: listed by ConnectomeDB2025; inferred from the human pair; PMID 31175175

Ligand: IL17A
Protein name: Interleukin-17A